Organism: Amniculicola lignicola CBS 123094. Proteins placed by automatic annotation (unreviewed entries).

Member: glycine hydroxymethyltransferase (EC 2.1.2.1). Genes: P154DRAFT_492126 (A0A6A5WEY7), P154DRAFT_419324 (A0A6A5X444)
  (6R)-5,10-methylene-5,6,7,8-tetrahydrofolate + glycine + H2O = (6S)-5,6,7,8-tetrahydrofolate + L-serine [RHEA:15481]
Member: formate--tetrahydrofolate ligase (EC 6.3.4.3). Genes: P154DRAFT_290020 (A0A6A5WXW6)
  (6S)-5,6,7,8-tetrahydrofolate + formate + ATP = (6R)-10-formyltetrahydrofolate + ADP + phosphate [RHEA:20221]
Other members. Genes: P154DRAFT_625351 (A0A6A5VVZ0), P154DRAFT_244545 (A0A6A5WD12)

Pathway: tetrahydrofolate interconversion (one-carbon metabolism) in Amniculicola lignicola CBS 123094.
